# Oxidative phosphorylation - Rhodopseudomonas sp. BAL398
KEGG pathway rhol00190
Organism: Rhodopseudomonas sp. BAL398 (Prokaryotes > Bacteria > Alphaproteobacteria > Rhodopseudomonas)
Projected from a reference pathway through KEGG orthologs, so not all of it need apply to this organism.
Only part of this genome's gene assignments is listed here.
Class: Metabolism > Energy metabolism

[Reactions]
  Succinate + Quinone => Fumarate + Hydroquinone. Quinone + Succinate <=> Hydroquinone + Fumarate (R02164, EC 1.3.5.1). Catalysed by succinate dehydrogenase flavoprotein subunit: sdhA (RBJ75_19450); succinate dehydrogenase cytochrome b subunit: sdhC (RBJ75_19460); succinate dehydrogenase membrane anchor subunit: sdhD (RBJ75_19455).
  Ubiquinone + NADH + H+ => Ubiquinol + NAD+. Ubiquinone + NADH + H+ + 4 H+ <=> Ubiquinol + NAD+ + 4 H+ (R11945, EC 7.1.1.2). Catalysed by NADH-quinone oxidoreductase subunit A: RBJ75_14800; NADH-quinone oxidoreductase subunit B: RBJ75_14795; NADH-quinone oxidoreductase subunit E: nuoE (RBJ75_05325), nuoE (RBJ75_14785); NADH-quinone oxidoreductase subunit G: nuoG (RBJ75_05340), nuoG (RBJ75_14775); NADH-quinone oxidoreductase subunit I: nuoI (RBJ75_05350), nuoI (RBJ75_14765); NADH-quinone oxidoreductase subunit K: nuoK (RBJ75_05360), nuoK (RBJ75_14755), nuoK (RBJ75_28740); NADH-quinone oxidoreductase subunit N: nuoN (RBJ75_05375).

[Other genes on the map]
  ccoN (RBJ75_21915): cytochrome c oxidase cbb3-type subunit I [K00404; EC 7.1.1.9]
  ccoO (RBJ75_21920): cytochrome c oxidase cbb3-type subunit II [K00405]
  ccoP (RBJ75_21930): cytochrome c oxidase cbb3-type subunit III [K00406]
  petA (RBJ75_10360): ubiquinol-cytochrome c reductase iron-sulfur subunit [K00411; EC 7.1.1.8]
  petA (RBJ75_15820): ubiquinol-cytochrome c reductase iron-sulfur subunit [K00411; EC 7.1.1.8]
  petA (RBJ75_25705): ubiquinol-cytochrome c reductase iron-sulfur subunit [K00411; EC 7.1.1.8]
  petA (RBJ75_27330): ubiquinol-cytochrome c reductase iron-sulfur subunit [K00411; EC 7.1.1.8]
  cydX (RBJ75_10130): cytochrome bd-I ubiquinol oxidase subunit X [K00424; EC 7.1.1.7]
  cydB (RBJ75_10125): cytochrome bd ubiquinol oxidase subunit II [K00426; EC 7.1.1.7]
  cydB (RBJ75_18475): cytochrome bd ubiquinol oxidase subunit II [K00426; EC 7.1.1.7]
  ppa (RBJ75_19160): inorganic pyrophosphatase [K01507; EC 3.6.1.1]
  RBJ75_27275: plasma-membrane proton-efflux P-type ATPase [K01535; EC 7.1.2.1]
  RBJ75_23625: ATP F0F1 synthase subunit B [K02109]
  atpD (RBJ75_19815): F-type H+/Na+-transporting ATPase subunit beta [K02112; EC 7.1.2.2, 7.2.2.1]
  atpD (RBJ75_27210): F-type H+/Na+-transporting ATPase subunit beta [K02112; EC 7.1.2.2, 7.2.2.1]
  RBJ75_29355: cytochrome c oxidase assembly protein [K02258]
  ctaD (RBJ75_23565): cytochrome c oxidase subunit I [K02274; EC 7.1.1.9]
  coxB (RBJ75_23560): cytochrome c oxidase subunit II [K02275; EC 7.1.1.9]
  RBJ75_13075: c-type cytochrome [K08738]
  RBJ75_29405: cytochrome c family protein [K08738]
  ppk2 (RBJ75_00100): polyphosphate kinase [K22468; EC 2.7.4.34]

[Modules complete in this genome]
  Cytochrome c oxidase, cbb3-type (M00156)
  NADH:quinone oxidoreductase, prokaryotes (M00144)
  Succinate dehydrogenase, prokaryotes (M00149)
  Cytochrome bc1 complex respiratory unit (M00151)
  Cytochrome c oxidase, prokaryotes (M00155)
  F-type ATPase, prokaryotes and chloroplasts (M00157)
